Biosynthesis of unsaturated fatty acids - Hymenobacter cellulosivorans
KEGG pathway hcf01040
Organism: Hymenobacter cellulosivorans (Prokaryotes > Bacteria > Bacteroidota > Hymenobacter)
Derived from the reference map by orthology, which does not show that the pathway is active here.
Only part of this genome's gene assignments is listed here.
Class: Metabolism > Lipid metabolism

Reactions
* Palmitoyl-CoA => Hexadecanoic acid. Palmitoyl-CoA + H2O <=> CoA + Hexadecanoic acid (R01274, EC 3.1.2.2, 3.1.2.-). Catalysed by acyl-CoA thioesterase I: MUN80_04990.
* Octadecanoyl-[acyl-carrier protein] => Oleoyl-[acyl-carrier protein]. Octadecanoyl-[acyl-carrier protein] + 2 Reduced ferredoxin + Oxygen + 2 H+ <=> Oleoyl-[acyl-carrier protein] + 2 Oxidized ferredoxin + 2 H2O (R03370, EC 1.14.19.2). Catalysed by acyl-[acyl-carrier protein] desaturase: MUN80_16385.
* Stearoyl-CoA => Oleoyl-CoA. Stearoyl-CoA + 2 Ferrocytochrome b5 + Oxygen + 2 H+ <=> Oleoyl-CoA + 2 Ferricytochrome b5 + 2 H2O (R02222, EC 1.14.19.1). Catalysed by stearoyl-CoA desaturase (Delta-9 desaturase): MUN80_24850.
* Palmitoyl-CoA => Palmitoleoyl-CoA. Palmitoyl-CoA + 2 Ferrocytochrome b5 + Oxygen + 2 H+ <=> Palmitoleoyl-CoA + 2 Ferricytochrome b5 + 2 H2O (R12173, EC 1.14.19.1). Catalysed by stearoyl-CoA desaturase (Delta-9 desaturase): MUN80_24850.
